Organism: Daucus carota
Source: MapMan bin assignment (PLAZA 5.0)

Genes assigned to this bin (2):
- DCAR_024710
- DCAR_031954

MapMan bin: Protein biosynthesis > aminoacyl-tRNA synthetase activities > arginine-tRNA ligase
Identifier: 17.2.2
Parent bin: Protein biosynthesis > aminoacyl-tRNA synthetase activities
